Pathway: RNA degradation - Geobacillus icigianus
KEGG pathway gic03018
Organism: Geobacillus icigianus (Prokaryotes > Bacteria > Bacilli > Geobacillus)
The steps and any description are KEGG's general ones. This genome's genes are matched to them by orthology.
Only part of this genome's gene assignments is listed here.
Class: Genetic Information Processing > Folding, sorting and degradation

Genes:
- pfkA (ACPVTF_14065): 6-phosphofructokinase 1 [K00850; EC 2.7.1.11]
- pnp (ACPVTF_07115): polyribonucleotide nucleotidyltransferase [K00962; EC 2.7.7.8]
- eno (ACPVTF_16665): enolase 1/2/3 [K01689; EC 4.2.1.11]
- rho (ACPVTF_18335): transcription termination factor Rho [K03628]
- dnaK (ACPVTF_12805): molecular chaperone DnaK [K04043]
- groL (ACPVTF_01465): chaperonin GroEL [K04077; EC 5.6.1.7]
- rnjA (ACPVTF_06000): ribonuclease J [K12574; EC 3.1.-.-]
- rny (ACPVTF_07300): ribonucrease Y [K18682; EC 3.1.-.-]
